Phosphatidylcholine biosynthesis in Ostreococcus tauri

Class: Phospholipid metabolism. Proteins placed by automatic annotation (unreviewed entries).

Other members. Genes: OT_ostta03g00520 (A0A096P773)
